EIF5A hypusination in Irena cyanogastra

Class: Protein modification. Proteins placed by automatic annotation (unreviewed entries).

Member: deoxyhypusine monooxygenase (EC 1.14.99.29). Genes: Dohh (IRECYA_R01337, A0A7K9QQY9)
  [eIF5A protein]-deoxyhypusine + AH2 + O2 = [eIF5A protein]-hypusine + A + H2O [RHEA:14101]
